Organism: Mucilaginibacter frigoritolerans. Proteins placed by automatic annotation (unreviewed entries).

Other members. Genes: JN11_01757 (A0A562U719)

Pathway: GDP-alpha-D-mannose biosynthesis (nucleotide-sugar biosynthesis) in Mucilaginibacter frigoritolerans.
